UDP-N-acetyl-alpha-D-glucosamine biosynthesis in Tauraco erythrolophus

Class: Nucleotide-sugar biosynthesis. Proteins placed by automatic annotation (unreviewed entries).

Sub-pathway: N-acetyl-alpha-D-glucosamine 1-phosphate from alpha-D-glucosamine 6-phosphate (route I)
Step 2 of 2: phosphoacetylglucosamine mutase (EC 5.4.2.3). Genes: N340_00314 (A0A093EKU0)
  N-acetyl-alpha-D-glucosamine 1-phosphate = N-acetyl-D-glucosamine 6-phosphate [RHEA:23804]

Sub-pathway: alpha-D-glucosamine 6-phosphate from D-fructose 6-phosphate
Step 1 of 1: glutamine--fructose-6-phosphate transaminase (isomerizing) (EC 2.6.1.16). Genes: N340_08874 (A0A093CRL4), N340_06266 (A0A093D3B6)
  D-fructose 6-phosphate + L-glutamine = D-glucosamine 6-phosphate + L-glutamate [RHEA:13237]
